Organism: Marinomonas pollencensis. Proteins placed by automatic annotation (unreviewed entries).

Sub-pathway: (R)-pantoate from 3-methyl-2-oxobutanoate
Step 1 of 2: 3-methyl-2-oxobutanoate hydroxymethyltransferase (EC 2.1.2.11). Genes: panB (DFP81_109110, A0A3E0DIB9)
  (6R)-5,10-methylene-5,6,7,8-tetrahydrofolate + 3-methyl-2-oxobutanoate + H2O = 2-dehydropantoate + (6S)-5,6,7,8-tetrahydrofolate [RHEA:11824]
Step 2 of 2: 2-dehydropantoate 2-reductase (EC 1.1.1.169). Genes: DFP81_106143 (A0A3E0DKX4)
  (R)-pantoate + NADP(+) = 2-dehydropantoate + NADPH + H(+) [RHEA:16233]

Sub-pathway: beta-alanine from L-aspartate
Step 1 of 1: aspartate 1-decarboxylase (EC 4.1.1.11). Genes: panD (DFP81_101471, A0A3E0DXT2)
  L-aspartate + H(+) = beta-alanine + CO2 [RHEA:19497]

Sub-pathway: (R)-pantothenate from (R)-pantoate and beta-alanine
Step 1 of 1: pantoate--beta-alanine ligase (AMP-forming) (EC 6.3.2.1). Genes: panC (DFP81_109109, A0A3E0DK38)
  (R)-pantoate + beta-alanine + ATP = (R)-pantothenate + AMP + diphosphate + H(+) [RHEA:10912]

Pathway: (R)-pantothenate biosynthesis (cofactor biosynthesis) in Marinomonas pollencensis.
